# OB04G23000 targets

Organism: Oryza brachyantha
Source: PlantRegMap
Method: promoter motif matches that lie in conserved elements or pass the FunTFBS conservation filter

Targets with a functional binding site (FunTFBS) (14):
OB11G24530, OB01G41410, OB03G16130, OB08G28220, OB05G13470, OB05G29630, OB12G16470, OB06G26890, OB11G26020, OB05G21260, OB10G22520, OB06G13830, OB05G13160, OB07G13040

Targets with a motif in a conserved element (44):
OB09G19640 OB10G17620 OB01G11610 OB12G21050 OB09G19630 OB11G22160 OB06G28100 OB03G40830 EPlOBRG00000000634 OB01G40010 OB02G14330 OB03G49000 OB03G28240 OB12G20980 OB01G43070 OB07G12780 EPlOBRG00000000889 OB02G37330 OB05G11590 OB09G25980 OB0037G10210 OB03G22940 OB08G14070 OB08G24600 OB06G33190
OB09G25370 OB12G25840 OB02G32650 OB03G43520 OB03G27850 OB03G35630 OB03G23630 OB07G22450 OB10G17530 OB04G31330 OB05G14860 OB08G10870 OB10G23280 OB04G21020 OB02G29610 OB04G34430 OB07G13910 OB01G42140 OB03G16680
